One subsystem of Gut microbiome atlas model msp_1982, a genome-scale metabolic model of unclassified Bacteroides (metagenomic species pangenome msp_1982): 16 reactions.
The model file names no subsystems; reactions are grouped by the subsystem or pathway that their identifiers have in BiGG, VMH, KEGG or MetaCyc, so a group may be only a fragment of its pathway.

1. L-Tyrosine:tRNA(Tyr) ligase (AMP-forming), EC 6.1.1.1
   ATP + H+ + L-Tyrosine + tRNA(Tyr) → PPi + AMP + L-Tyrosyl-tRNA(Tyr)  (cytosol)

2. L-Alanine:tRNA(Ala) ligase (AMP-forming), EC 6.1.1.7
   ATP + L-Alanine + H+ + tRNA(Ala) → PPi + AMP + L-Alanyl-tRNA  (cytosol)

3. L-Arginine:tRNA(Arg) ligase (AMP-forming), EC 6.1.1.19
   ATP + L-Arginine + H+ + tRNA(Arg) → PPi + AMP + L-Arginyl-tRNA  (cytosol)

4. L-Asparagine:tRNA(Asn) ligase (AMP-forming), EC 6.1.1.22
   ATP + H+ + L-Asparagine + tRNA(Asn) → PPi + AMP + Asn-tRNA(Asn)  (cytosol)

5. L-Cysteine:tRNA(Cys) ligase (AMP-forming), EC 6.1.1.16
   ATP + H+ + L-Cysteine + tRNA(Cys) → PPi + AMP + L-Cysteinyl-tRNA(Cys)  (cytosol)

6. L-Glutamine:tRNA(Gln) ligase (AMP-forming), EC 6.1.1.18
   ATP + L-Glutamine + H+ + tRNA(Gln) → PPi + AMP + Gln-tRNA(Gln)  (cytosol)

7. L-Histidine:tRNA(His) ligase (AMP-forming), EC 6.1.1.21
   ATP + H+ + L-Histidine + tRNA(His) → PPi + AMP + L-Histidyl-tRNA(His)  (cytosol)

8. L-Isoleucine:tRNA(Ile) ligase (AMP-forming), EC 6.1.1.5
   ATP + H+ + L-Isoleucine + tRNA(Ile) → PPi + AMP + L-Isoleucyl-tRNA(Ile)  (cytosol)

9. L-Leucine:tRNA(Leu) ligase (AMP-forming), EC 6.1.1.4
   ATP + H+ + L-Leucine + tRNA(Leu) → PPi + AMP + L-Leucyl-tRNA  (cytosol)

10. L-Methionine:tRNAMet ligase (AMP-forming), EC 6.1.1.10
   ATP + L-Methionine + H+ + tRNA(Met) → PPi + AMP + L-Methionyl-tRNA  (cytosol)

11. L-Phenylalanine:tRNA(Ala) ligase (AMP-forming), EC 6.1.1.20
   ATP + L-Phenylalanine + H+ + tRNA(Phe) → PPi + AMP + L-Phenylalanyl-tRNA(Phe)  (cytosol)

12. L-Proline:tRNA(Pro) ligase (AMP-forming), EC 6.1.1.15
   ATP + H+ + L-Proline + tRNA(Pro) → PPi + AMP + L-Prolyl-tRNA(Pro)  (cytosol)

13. L-Serine:tRNA(Ser) ligase (AMP-forming), EC 6.1.1.11
   ATP + L-Serine + tRNA(Ser) → PPi + AMP + L-Seryl-tRNA(Ser)  (cytosol)

14. L-Threonine:tRNA(Thr) ligase (AMP-forming), EC 6.1.1.3
   ATP + L-Threonine + tRNA(Thr) → PPi + AMP + L-Threonyl-tRNA(Thr)  (cytosol)

15. L-Tryptophan -tRNA(Trp) ligase (AMP-forming), EC 6.1.1.2
   ATP + L-Tryptophan + H+ + tRNA(Trp) → PPi + AMP + L-Tryptophanyl-tRNA(Trp)  (cytosol)

16. L-Aspartate:tRNA(Asp) ligase (AMP-forming), EC 6.1.1.12, 6.1.1.23
   ATP + L-Aspartate + H+ + tRNA(Asp) → PPi + AMP + L-Aspartyl-tRNA(Asp)  (cytosol)

Subsystem: Aminoacyl-tRNA biosynthesis